Pyruvate metabolism in Faecalibacterium prausnitzii ERR1022279
Subsystem of AGORA2 Faecalibacterium prausnitzii ERR1022279, a genome-scale metabolic model of Faecalibacterium prausnitzii ERR1022279, version 2.01. It holds 13 reactions and 15 genes.

- Aminoacetaldehyde + H2O + NAD+ ⇌ Glycine + 2 H+ + NADH in the cytosol. aldehyde dehydrogenase (aminoacetaldehyde, nad[c]) (EC 1.2.1.3), encoded by ERR1022279.contigs.RAST.CDS.2652 or ERR1022279.contigs.RAST.CDS.284.
- Acetate + ATP ⇌ Acetyl phosphate + ADP in the cytosol. acetate kinase (EC 2.7.2.1), encoded by ERR1022279.contigs.RAST.CDS.537.
- Acetyl-CoA + phosphate ⇌ Acetyl phosphate + CoA in the cytosol. phosphotransacetylase (EC 2.3.1.8), encoded by ERR1022279.contigs.RAST.CDS.484.
- H2O + (R)-S-lactoylglutathionate(1-) → Reduced glutathione + H+ + D-lactate in the cytosol. Hydroxyacylglutathione Hydrolase (EC 3.1.2.6), encoded by ERR1022279.contigs.RAST.CDS.1275.
- D-lactate + NAD+ ⇌ H+ + NADH + Pyruvate in the cytosol. D-Lactate Dehydrogenase (EC 1.1.1.28), no gene assigned.
- CoA + Pyruvate → Acetyl-CoA + Formate in the cytosol. pyruvate formate lyase (EC 2.3.1.54), encoded by ERR1022279.contigs.RAST.CDS.2004 or ERR1022279.contigs.RAST.CDS.2003.
- Acetyl-CoA + Carboxybiotin-carboxyl-carrier protein → Holocarboxylase (biotin covalent bound to Lys residue of apoC) + Malonyl-CoA in the cytosol. Acetyl-CoA:carbon-dioxide ligase (ADP-forming) (EC 6.4.1.2), encoded by (ERR1022279.contigs.RAST.CDS.2582 or ERR1022279.contigs.RAST.CDS.1581) and (ERR1022279.contigs.RAST.CDS.1582 or ERR1022279.contigs.RAST.CDS.2582).
- Acetyl-CoA + CO2 + Reduced ferredoxin ⇌ CoA + Oxidized ferredoxin + H+ + Pyruvate in the cytosol. Pyruvate-flavodoxin oxidoreductase (EC 1.2.7.-) (EC 1.2.7.1), encoded by ERR1022279.contigs.RAST.CDS.786.
- 2 Ferricytochrome c + L-lactate → 2 Ferrocytochrome C + 2 H+ + Pyruvate in the cytosol. L-Lactate dehydrogenase, irreversible, encoded by ERR1022279.contigs.RAST.CDS.1256.
- L-lactate + Ubiquinone-8 → Pyruvate + Ubiquinol-8 in the cytosol. L-Lactate dehydrogenase (ubiquinone) (EC 1.1.2.3), encoded by ERR1022279.contigs.RAST.CDS.1256.
- L-lactate + Menaquinone 8 → Menaquinol 8 + Pyruvate in the cytosol. L-Lactate dehydrogenase (menaquinone) (EC 1.1.2.3), encoded by ERR1022279.contigs.RAST.CDS.1256.
- L-malate + NADP+ → CO2 + NADPH + Pyruvate in the cytosol. Malic Enzyme (NADP) (EC 1.1.1.40), encoded by ERR1022279.contigs.RAST.CDS.2371.
- Dihydroxyacetone phosphate → methylglyoxal + phosphate in the cytosol. Methylglyoxal Synthase (EC 4.2.3.3), encoded by ERR1022279.contigs.RAST.CDS.2609 or ERR1022279.contigs.RAST.CDS.1498.